Nucleotide Salvage Pathway in Haemophilus somnus 2336
Subsystem of EMBL GEMs Haemophilus somnus 2336, a genome-scale metabolic model of Haemophilus somnus 2336. It holds 99 reactions and 43 genes.
The model file names no subsystems; reactions are grouped by the subsystem or pathway that their identifiers have in BiGG, VMH, KEGG or MetaCyc, so a group may be only a fragment of its pathway.

1. Adenylate kinase, EC 2.7.4.3
   AMP + ATP <=> 2 ADP  (cytosol)
   Genes: adk [WP_011608804_1]

2. Adentylate kinase (GTP), EC 2.7.4.4
   AMP + GTP <=> ADP + GDP  (cytosol)
   Genes: adk [WP_011608804_1]

3. Adenylate cyclase, EC 4.6.1.1
   ATP => CAMP + Diphosphate  (cytosol)
   Genes: HSM_RS09990 [WP_012341014_1]

4. 3',5'-cyclic-nucleotide phosphodiesterase, EC 3.1.4.53
   CAMP + H2O => AMP + H+  (cytosol)
   Genes: cpdA [WP_011608739_1]

5. Ap4A synthetase, EC 2.7.7
   2 ATP + H+ => P1,P4-Bis(5'-adenosyl) tetraphosphate + Diphosphate  (cytosol)
   Genes: lysS [WP_012341358_1]

6. Ap4A hydrolase, EC 3.6.1.41
   P1,P4-Bis(5'-adenosyl) tetraphosphate + H2O => 2 ADP + 2 H+  (cytosol)
   Genes: apaH [WP_012341303_1]

7. ATP amine hydrolysis (spontaneous), EC 3.5.4.18
   ATP + H+ + H2O => ITP + Ammonium  (cytosol)
   Genes: none (spontaneous)

8. Adentylate kinase (ITP)
   AMP + ITP <=> ADP + IDP  (cytosol)
   Genes: adk [WP_011608804_1]

9. Nucleoside-triphosphatase (ITP), EC 3.6.1.5
   H2O + ITP => H+ + IDP + Phosphate  (cytosol)
   Genes: rsgA [WP_012340206_1]

10. Nucleoside triphosphate pyrophosphorylase (itp), EC 3.6.1.8
   H2O + ITP => H+ + IMP + Diphosphate  (cytosol)
   Genes: rdgB [WP_012341066_1]

11. 5'-nucleotidase (IMP), EC 3.1.3.5
   H2O + IMP => Inosine + Phosphate  (cytosol)
   Genes: surE [WP_011609651_1]

12. Purine-nucleoside phosphorylase (Inosine), EC 2.4.2.15
   Inosine + Phosphate <=> Hypoxanthine + Alpha-D-Ribose 1-phosphate  (cytosol)
   Genes: deoD [WP_012340740_1]

13. Hypoxanthine phosphoribosyltransferase (Hypoxanthine), EC 2.4.2.8
   Hypoxanthine + 5-Phospho-alpha-D-ribose 1-diphosphate => IMP + Diphosphate  (cytosol)
   Genes: gpt [WP_011608161_1] or hpt [WP_011608620_1]

14. Purine-nucleoside phosphorylase (Deoxyinosine), EC 2.4.2.4
   Deoxyinosine + Phosphate <=> 2-Deoxy-D-ribose 1-phosphate + Hypoxanthine  (cytosol)
   Genes: deoD [WP_012340740_1]

15. Deoxyuridine phosphorylase, EC 2.4.2.4
   Deoxyuridine + Phosphate <=> 2-Deoxy-D-ribose 1-phosphate + Uracil  (cytosol)
   Genes: deoD [WP_012340740_1]

16. Purine-nucleoside phosphorylase (Deoxyadenosine), EC 2.4.2.1
   Deoxyadenosine + Phosphate <=> 2-Deoxy-D-ribose 1-phosphate + Adenine  (cytosol)
   Genes: deoD [WP_012340740_1]

17. Purine-nucleoside phosphorylase (Deoxyguanosine), EC 2.4.2.4
   Deoxyguanosine + Phosphate <=> 2-Deoxy-D-ribose 1-phosphate + Guanine  (cytosol)
   Genes: deoD [WP_012340740_1]

18. Thymidine phosphorylase, EC 2.4.2.4
   Phosphate + Thymidine <=> 2-Deoxy-D-ribose 1-phosphate + Thymine  (cytosol)

19. Guanine phosphoribosyltransferase, EC 2.4.2.8
   Guanine + 5-Phospho-alpha-D-ribose 1-diphosphate => GMP + Diphosphate  (cytosol)
   Genes: gpt [WP_011608161_1] or hpt [WP_011608620_1]

20. Guanylate kinase (GMP:ATP), EC 2.7.4.8
   ATP + GMP <=> ADP + GDP  (cytosol)
   Genes: gmk [WP_012341379_1]

21. 5'-nucleotidase (GMP), EC 3.1.3.5
   GMP + H2O => Guanosine + Phosphate  (cytosol)
   Genes: surE [WP_011609651_1]

22. Purine-nucleoside phosphorylase (Guanosine), EC 2.4.2.15
   Guanosine + Phosphate <=> Guanine + Alpha-D-Ribose 1-phosphate  (cytosol)
   Genes: deoD [WP_012340740_1]

23. Purine-nucleoside phosphorylase (Adenosine), EC 2.4.2.1
   Adenosine + Phosphate <=> Adenine + Alpha-D-Ribose 1-phosphate  (cytosol)
   Genes: deoD [WP_012340740_1]

24. Adenine phosphoribosyltransferase, EC 2.4.2.8
   Adenine + 5-Phospho-alpha-D-ribose 1-diphosphate => AMP + Diphosphate  (cytosol)
   Genes: apt [WP_012341218_1]

25. Purine-nucleoside phosphorylase (Xanthosine), EC 2.4.2.1
   Phosphate + Xanthosine <=> Alpha-D-Ribose 1-phosphate + Xanthine  (cytosol)
   Genes: deoD [WP_012340740_1]

26. Pyrimidine-nucleoside phosphorylase (uracil), EC 2.4.2.3
   Phosphate + Uridine <=> Alpha-D-Ribose 1-phosphate + Uracil  (cytosol)
   Genes: udp [WP_012341288_1]

27. Uracil phosphoribosyltransferase, EC 2.4.2.9
   5-Phospho-alpha-D-ribose 1-diphosphate + Uracil => Diphosphate + UMP  (cytosol)
   Genes: upp [WP_011609495_1] or pyrR [WP_012341301_1]

28. 5'-nucleotidase (UMP), EC 3.1.3.5
   H2O + UMP => Phosphate + Uridine  (cytosol)
   Genes: surE [WP_011609651_1]

29. Uridine kinase (GTP:Uridine), EC 2.7.1.48
   GTP + Uridine => GDP + H+ + UMP  (cytosol)
   Genes: udk [WP_011608800_1]

30. UMP kinase, EC 2.7.4.4
   ATP + UMP <=> ADP + UDP  (cytosol)
   Genes: cmk [WP_012340598_1] or pyrH [WP_012340606_1]

31. Xanthine phosphoribosyltransferase, EC 2.4.2.8
   5-Phospho-alpha-D-ribose 1-diphosphate + Xanthine => Diphosphate + Xanthosine 5'-phosphate  (cytosol)
   Genes: gpt [WP_011608161_1]

32. 5'-nucleotidase (XMP), EC 3.1.3.5
   H2O + Xanthosine 5'-phosphate => Phosphate + Xanthosine  (cytosol)
   Genes: surE [WP_011609651_1]

33. Cytosine deaminase, EC 3.5.4.1
   Cytosine + H+ + H2O => Ammonium + Uracil  (cytosol)
   Genes: tadA [WP_075290471_1]

34. Cytidylate kinase (CMP), EC 2.7.4.25
   ATP + CMP <=> ADP + CDP  (cytosol)
   Genes: cmk [WP_012340598_1]

35. Nucleoside-diphosphate kinase (ATP:CDP), EC 2.7.4.6
   ATP + CDP <=> ADP + CTP  (cytosol)
   Genes: adk [WP_011608804_1] or ndk [WP_012341541_1]

36. Nucleoside-triphosphatase (CTP), EC 3.6.1.5
   CTP + H2O => CDP + H+ + Phosphate  (cytosol)
   Genes: rsgA [WP_012340206_1]

37. Ribonucleoside-diphosphate reductase (CDP), EC 1.17.4.1
   CDP + Reduced thioredoxin => DCDP + H2O + Oxidized thioredoxin  (cytosol)
   Genes: trxA [WP_011609498_1] or HSM_RS06825 [WP_012340478_1] or (nrdB [WP_011609115_1] and nrdA [WP_012341222_1]) or (nrdB [WP_011609115_1] and trxA [WP_011609498_1] and nrdA [WP_012341222_1]) or (nrdB [WP_011609115_1] and HSM_RS06825 [WP_012340478_1] and nrdA [WP_012341222_1])

38. Cytidylate kinase (dCMP), EC 2.7.4.25
   ATP + DCMP <=> ADP + DCDP  (cytosol)
   Genes: cmk [WP_012340598_1]

39. Nucleoside-diphosphate kinase (ATP:dCDP), EC 2.7.4.6
   ATP + DCDP <=> ADP + DCTP  (cytosol)
   Genes: adk [WP_011608804_1] or ndk [WP_012341541_1]

40. DCTP deaminase, EC 3.5.4.13
   DCTP + H+ + H2O => DUTP + Ammonium  (cytosol)
   Genes: dcd [WP_011608801_1]

41. DUTP diphosphatase, EC 3.6.1.23
   DUTP + H2O => DUMP + H+ + Diphosphate  (cytosol)
   Genes: dut [WP_011608294_1]

42. 5'-nucleotidase (dUMP), EC 3.1.3.89
   DUMP + H2O => Deoxyuridine + Phosphate  (cytosol)
   Genes: surE [WP_011609651_1]

43. Deoxyuridine kinase (ATP:Deoxyuridine), EC 2.7.1.21
   ATP + Deoxyuridine => ADP + DUMP + H+  (cytosol)
   Genes: HSM_RS03765 [WP_012341561_1]

44. Thymidylate synthase, EC 2.1.1.45
   DUMP + 5,10-Methylenetetrahydrofolate => 7,8-Dihydrofolate + DTMP  (cytosol)
   Genes: HSM_RS01995 [WP_011609765_1]

45. DTMP kinase, EC 2.7.4.9
   ATP + DTMP <=> ADP + DTDP  (cytosol)
   Genes: tmk [WP_012341348_1]

46. Nucleoside-diphosphate kinase (ATP:dTDP), EC 2.7.4.6
   ATP + DTDP <=> ADP + DTTP  (cytosol)
   Genes: adk [WP_011608804_1] or ndk [WP_012341541_1]

47. Nucleoside triphosphate pyrophosphorylase (dttp), EC 3.6.1.19
   DTTP + H2O => DTMP + H+ + Diphosphate  (cytosol)
   Genes: mazG [WP_041605067_1]

48. 5'-nucleotidase (dTMP), EC 3.1.3.89
   DTMP + H2O => Phosphate + Thymidine  (cytosol)
   Genes: surE [WP_011609651_1]

49. Thymidine kinase (ATP:thymidine), EC 2.7.1.21
   ATP + Thymidine => ADP + DTMP + H+  (cytosol)
   Genes: HSM_RS03765 [WP_012341561_1]

50. Uridylate kinase (dUMP), EC 2.7.4.9
   ATP + DUMP <=> ADP + DUDP  (cytosol)
   Genes: pyrH [WP_012340606_1]

51. Nucleoside-diphosphate kinase (ATP:dUDP), EC 2.7.4.6
   ATP + DUDP <=> ADP + DUTP  (cytosol)
   Genes: adk [WP_011608804_1] or ndk [WP_012341541_1]

52. Nucleoside triphosphate pyrophosphorylase (dctp), EC 3.6.1.65
   DCTP + H2O => DCMP + H+ + Diphosphate  (cytosol)
   Genes: mazG [WP_041605067_1]

53. 5'-nucleotidase (dCMP), EC 3.1.3.89
   DCMP + H2O => Deoxycytidine + Phosphate  (cytosol)
   Genes: surE [WP_011609651_1]

54. Deoxycytidine deaminase, EC 3.5.4.5
   Deoxycytidine + H+ + H2O => Deoxyuridine + Ammonium  (cytosol)
   Genes: cdd [WP_012341620_1]

55. Nucleoside triphosphate pyrophosphorylase (ctp), EC 3.6.1.8
   CTP + H2O => CMP + H+ + Diphosphate  (cytosol)
   Genes: mazG [WP_041605067_1]

56. Ribonucleoside triphosphate reductase  CTP, EC 1.17.4.2
   CTP + Reduced thioredoxin => DCTP + H2O + Oxidized thioredoxin  (cytosol)
   Genes: nrdD [WP_012341370_1]

57. Ribonucleoside-triphosphate reductase (CTP) (flavodoxin)
   CTP + Flavodoxin (reduced) - obsolete => DCTP + H2O + Flavodoxin (oxidized) - obsolete  (cytosol)
   Genes: fldA [WP_011609365_1] and nrdD [WP_012341370_1]

58. Ribonucleoside-triphosphate reductase (CTP) (flavodoxin)
   CTP + 2 Flavodoxin reduced + 2 H+ => DCTP + 2 Flavodoxin semi oxidized + H2O  (cytosol)
   Genes: fldA [WP_011609365_1] and nrdD [WP_012341370_1]

59. Diguanylate cyclase
   2 GTP => 2 Diphosphate + Cyclic diguanosine monophosphate  (cytosol)
   Genes: arcA [WP_012340304_1] or lsrC [WP_012341023_1] or lsrD [WP_012341024_1] or HSM_RS03210 [WP_012341455_1] or HSM_RS03215 [WP_012341456_1]

60. GTP amine hydrolysis (spontaneous)
   GTP + H+ + H2O => Ammonium + XTP  (cytosol)
   Genes: none (spontaneous)

61. Nucleoside triphosphate pyrophosphorylase (xtp), EC 3.6.1.66
   H2O + XTP => H+ + Diphosphate + Xanthosine 5'-phosphate  (cytosol)
   Genes: rdgB [WP_012341066_1]

62. Linear diguanylate phosphodiesterase
   H2O + 5-Phosphoguanylyl(3->5)guanosine => 2 GMP + H+  (cytosol)

63. Nucleoside-diphosphate kinase (ATP:GDP), EC 2.7.4.6
   ATP + GDP <=> ADP + GTP  (cytosol)
   Genes: adk [WP_011608804_1] or ndk [WP_012341541_1]

64. Nucleoside-diphosphate kinase (ATP:UDP), EC 2.7.4.6
   ATP + UDP <=> ADP + UTP  (cytosol)
   Genes: adk [WP_011608804_1] or ndk [WP_012341541_1]

65. Nucleoside triphosphate pyrophosphorylase (utp), EC 3.6.1.8
   H2O + UTP => H+ + Diphosphate + UMP  (cytosol)
   Genes: mazG [WP_041605067_1]

66. Ribonucleoside triphosphate reductase  UTP, EC 1.17.4.2
   Reduced thioredoxin + UTP => DUTP + H2O + Oxidized thioredoxin  (cytosol)
   Genes: nrdD [WP_012341370_1]

67. Ribonucleoside-triphosphate reductase (UTP) (flavodoxin)
   UTP + Flavodoxin (reduced) - obsolete => DUTP + H2O + Flavodoxin (oxidized) - obsolete  (cytosol)
   Genes: fldA [WP_011609365_1] and nrdD [WP_012341370_1]

68. Ribonucleoside-triphosphate reductase (UTP) (flavodoxin)
   2 Flavodoxin reduced + 2 H+ + UTP => DUTP + 2 Flavodoxin semi oxidized + H2O  (cytosol)
   Genes: fldA [WP_011609365_1] and nrdD [WP_012341370_1]

69. Nicotinate-nucleotide adenylyltransferase, EC 2.7.7.18
   ATP + H+ + Nicotinate D-ribonucleotide <=> Deamino-NAD+ + Diphosphate  (cytosol)

70. 5'-nucleotidase (CMP), EC 3.1.3.91
   CMP + H2O => Cytidine + Phosphate  (cytosol)
   Genes: surE [WP_011609651_1]

71. Cytidine deaminase, EC 3.5.4.5
   Cytidine + H+ + H2O => Ammonium + Uridine  (cytosol)
   Genes: cdd [WP_012341620_1]

72. Cytidine kinase (GTP), EC 2.7.1.48
   Cytidine + GTP => CMP + GDP + H+  (cytosol)
   Genes: udk [WP_011608800_1]

73. 5'-nucleotidase (AMP), EC 3.1.3.5
   AMP + H2O => Adenosine + Phosphate  (cytosol)
   Genes: surE [WP_011609651_1]

74. Adenosine kinase, EC 2.7.1.74
   Adenosine + ATP => ADP + AMP + H+  (cytosol)
   Genes: adk [WP_011608804_1]

75. Nucleoside-triphosphatase (GTP), EC 3.6.5.6
   GTP + H2O => GDP + H+ + Phosphate  (cytosol)
   Genes: rsgA [WP_012340206_1]

76. Nucleoside triphosphate pyrophosphorylase (gtp), EC 3.6.1.8
   GTP + H2O => GMP + H+ + Diphosphate  (cytosol)
   Genes: mutT [WP_011609145_1] or mazG [WP_041605067_1]

77. Nucleoside triphosphate pyrophosphorylase (atp), EC 3.6.1.8
   ATP + H2O => AMP + H+ + Diphosphate  (cytosol)
   Genes: mazG [WP_041605067_1]

78. Nucleoside triphosphate tripolyhydrolase
   GTP + H2O => Guanosine + Inorganic triphosphate  (cytosol)
   Genes: HSM_RS07400 [WP_012340581_1]

79. Ribonucleoside-diphosphate reductase (ADP), EC 1.17.4.1
   ADP + Reduced thioredoxin => DADP + H2O + Oxidized thioredoxin  (cytosol)
   Genes: trxA [WP_011609498_1] or HSM_RS06825 [WP_012340478_1] or (nrdB [WP_011609115_1] and nrdA [WP_012341222_1]) or (nrdB [WP_011609115_1] and trxA [WP_011609498_1] and nrdA [WP_012341222_1]) or (nrdB [WP_011609115_1] and HSM_RS06825 [WP_012340478_1] and nrdA [WP_012341222_1])

80. Deoxyadenylate kinase, EC 2.7.4.3
   ATP + DAMP <=> ADP + DADP  (cytosol)
   Genes: adk [WP_011608804_1] or WP_012341225.1

81. Nucleoside-diphosphate kinase (ATP:dADP), EC 2.7.4.6
   ATP + DADP <=> ADP + DATP  (cytosol)
   Genes: adk [WP_011608804_1] or ndk [WP_012341541_1]

82. DATP amine hydrolysis (spontaneous)
   DATP + H+ + H2O => DITP + Ammonium  (cytosol)
   Genes: none (spontaneous)

83. Nucleoside triphosphate pyrophosphorylase (ditp), EC 3.6.1.66
   DITP + H2O => DIMP + H+ + Diphosphate  (cytosol)
   Genes: rdgB [WP_012341066_1]

84. 5'-nucleotidase (dIMP)
   DIMP + H2O => Deoxyinosine + Phosphate  (cytosol)
   Genes: surE [WP_011609651_1]

85. Nucleoside triphosphate pyrophosphorylase (datp), EC 3.6.1.19
   DATP + H2O => DAMP + H+ + Diphosphate  (cytosol)
   Genes: nudB [WP_011608664_1] or mazG [WP_041605067_1]

86. 5'-nucleotidase (dAMP), EC 3.1.3.89
   DAMP + H2O => Deoxyadenosine + Phosphate  (cytosol)
   Genes: surE [WP_011609651_1]

87. Ribonucleoside-diphosphate reductase (GDP), EC 1.17.4.1
   GDP + Reduced thioredoxin => DGDP + H2O + Oxidized thioredoxin  (cytosol)
   Genes: trxA [WP_011609498_1] or HSM_RS06825 [WP_012340478_1] or (nrdB [WP_011609115_1] and nrdA [WP_012341222_1]) or (nrdB [WP_011609115_1] and trxA [WP_011609498_1] and nrdA [WP_012341222_1]) or (nrdB [WP_011609115_1] and HSM_RS06825 [WP_012340478_1] and nrdA [WP_012341222_1])

88. Deoxyguanylate kinase (dGMP:ATP), EC 2.7.4.8
   ATP + DGMP <=> ADP + DGDP  (cytosol)
   Genes: gmk [WP_012341379_1]

89. Nucleoside-diphosphate kinase (ATP:dGDP), EC 2.7.4.6
   ATP + DGDP <=> ADP + DGTP  (cytosol)
   Genes: adk [WP_011608804_1] or ndk [WP_012341541_1]

90. Nucleoside triphosphate pyrophosphorylase (dgtp), EC 3.6.1.19
   DGTP + H2O => DGMP + H+ + Diphosphate  (cytosol)
   Genes: mutT [WP_011609145_1] or mazG [WP_041605067_1]

91. 5'-nucleotidase (dGMP), EC 3.1.3.89
   DGMP + H2O => Deoxyguanosine + Phosphate  (cytosol)
   Genes: surE [WP_011609651_1]

92. Nucleoside triphosphate tripolyhydrolase, EC 3.1.5.1
   DGTP + H2O => Deoxyguanosine + Inorganic triphosphate  (cytosol)
   Genes: HSM_RS07400 [WP_012340581_1]

93. Ribonucleoside-diphosphate reductase (UDP), EC 1.17.4.1
   Reduced thioredoxin + UDP => DUDP + H2O + Oxidized thioredoxin  (cytosol)
   Genes: trxA [WP_011609498_1] or HSM_RS06825 [WP_012340478_1] or (nrdB [WP_011609115_1] and nrdA [WP_012341222_1]) or (nrdB [WP_011609115_1] and trxA [WP_011609498_1] and nrdA [WP_012341222_1]) or (nrdB [WP_011609115_1] and HSM_RS06825 [WP_012340478_1] and nrdA [WP_012341222_1])

94. Ribonucleoside triphosphate reductase  ATP, EC 1.17.4.2
   ATP + Reduced thioredoxin => DATP + H2O + Oxidized thioredoxin  (cytosol)
   Genes: nrdD [WP_012341370_1]

95. Ribonucleoside-triphosphate reductase (ATP) (flavodoxin)
   ATP + Flavodoxin (reduced) - obsolete => DATP + H2O + Flavodoxin (oxidized) - obsolete  (cytosol)
   Genes: fldA [WP_011609365_1] and nrdD [WP_012341370_1]

96. Ribonucleoside-triphosphate reductase (ATP) (flavodoxin)
   ATP + 2 Flavodoxin reduced + 2 H+ => DATP + 2 Flavodoxin semi oxidized + H2O  (cytosol)
   Genes: fldA [WP_011609365_1] and nrdD [WP_012341370_1]

97. Ribonucleoside triphosphate reductase  GTP, EC 1.17.4.2
   GTP + Reduced thioredoxin => DGTP + H2O + Oxidized thioredoxin  (cytosol)
   Genes: nrdD [WP_012341370_1]

98. Ribonucleoside-triphosphate reductase (GTP) (flavodoxin)
   GTP + Flavodoxin (reduced) - obsolete => DGTP + H2O + Flavodoxin (oxidized) - obsolete  (cytosol)
   Genes: fldA [WP_011609365_1] and nrdD [WP_012341370_1]

99. Ribonucleoside-triphosphate reductase (GTP) (flavodoxin)
   2 Flavodoxin reduced + GTP + 2 H+ => DGTP + 2 Flavodoxin semi oxidized + H2O  (cytosol)
   Genes: fldA [WP_011609365_1] and nrdD [WP_012341370_1]